# Novobiocin biosynthesis - Proteus columbae
KEGG pathway pcol00401
Organism: Proteus columbae (Prokaryotes > Bacteria > Enterobacteria > Proteus)
Projected from a reference pathway through KEGG orthologs, so not all of it need apply to this organism.
Only part of this genome's gene assignments is listed here.
Class: Metabolism > Biosynthesis of other secondary metabolites

[Reactions]
* L-Tyrosine <=> 3-(4-Hydroxyphenyl)pyruvate. L-Tyrosine + 2-Oxoglutarate <=> 3-(4-Hydroxyphenyl)pyruvate + L-Glutamate (R00734, EC 2.6.1.1, 2.6.1.57, 2.6.1.9). Catalysed by aspartate aminotransferase: F1325_06125; histidinol-phosphate aminotransferase: hisC (F1325_05770), F1325_10485; aromatic-amino-acid transaminase: F1325_17200.
* Prephenate => 3-(4-Hydroxyphenyl)pyruvate. Prephenate + NAD+ <=> 3-(4-Hydroxyphenyl)pyruvate + CO2 + NADH + H+ (R01728, EC 1.3.1.12). Catalysed by chorismate mutase / prephenate dehydrogenase: tyrA (F1325_04710).
